Protein lipoylation via exogenous pathway in Leptotrichia shahii

Class: Protein modification. Proteins placed by automatic annotation (unreviewed entries).

Sub-pathway: protein N(6)-(lipoyl)lysine from lipoate
Step 1 of 2: lipoate--protein ligase (EC 6.3.1.20). Genes: lplA (JCM16776_1643, A0A510JQ86)
  L-lysyl-[lipoyl-carrier protein] + (R)-lipoate + ATP = N(6)-[(R)-lipoyl]-L-lysyl-[lipoyl-carrier protein] + AMP + diphosphate + H(+) [RHEA:49288]
